Organism: Aspergillus chevalieri. Proteins placed by automatic annotation (unreviewed entries).

Member: succinate-semialdehyde dehydrogenase (NAD(+)) (EC 1.2.1.24); succinate-semialdehyde dehydrogenase [NAD(P)(+)] (EC 1.2.1.16); succinate-semialdehyde dehydrogenase (NADP(+)) (EC 1.2.1.79). Genes: UGA2_1 (ACHE_60947S, A0A7R7VUJ3), UGA2_2 (ACHE_11391A, A0A7R7ZJX4)
  succinate semialdehyde + NAD(+) + H2O = succinate + NADH + 2 H(+) [RHEA:13217]
  succinate semialdehyde + NADP(+) + H2O = succinate + NADPH + 2 H(+) [RHEA:13213]

Pathway: 4-aminobutanoate degradation (amino-acid degradation) in Aspergillus chevalieri.
